A KEGG organism pathway
Organism: Theobroma cacao (cacao) (Eukaryotes > Plants > Eudicots > Mallow family)
Derived from the reference map by orthology, which does not show that the pathway is active here.

Reaction sequence 1
1) L-Ornithine <=> L-Glutamate 5-semialdehyde. L-Ornithine + 2-Oxoglutarate <=> L-Glutamate 5-semialdehyde + L-Glutamate (R00667, EC 2.6.1.13). Catalysed by ornithine--oxo-acid transaminase: DELTA-OAT (18596474).
2) L-Glutamate 5-semialdehyde <=> (S)-1-Pyrroline-5-carboxylate. L-Glutamate 5-semialdehyde <=> (S)-1-Pyrroline-5-carboxylate + H2O (R03314). Non-enzymatic.
3) (S)-1-Pyrroline-5-carboxylate <=> L-Proline. L-Proline + NAD+ <=> (S)-1-Pyrroline-5-carboxylate + NADH + H+ (R01248, EC 1.5.1.2). Catalysed by pyrroline-5-carboxylate reductase: P5CR (18598802). Alternatively: L-Proline + NADP+ <=> (S)-1-Pyrroline-5-carboxylate + NADPH + H+ (R01251, EC 1.5.1.2). Catalysed by pyrroline-5-carboxylate reductase: P5CR.
4) L-Proline => (S)-1-Pyrroline-5-carboxylate. L-Proline + Quinone <=> (S)-1-Pyrroline-5-carboxylate + Hydroquinone (R01253, EC 1.5.5.2). Catalysed by proline dehydrogenase: 18602155.

Reaction sequence 2
1) L-Glutamate => L-Glutamyl 5-phosphate. ATP + L-Glutamate <=> ADP + L-Glutamyl 5-phosphate (R00239, EC 2.7.2.11). Catalysed by delta-1-pyrroline-5-carboxylate synthetase: P5CS1 (18586020), 18597690.
2) L-Glutamyl 5-phosphate => L-Glutamate 5-semialdehyde. L-Glutamate 5-semialdehyde + Orthophosphate + NADP+ <=> L-Glutamyl 5-phosphate + NADPH + H+ (R03313, EC 1.2.1.41). Catalysed by delta-1-pyrroline-5-carboxylate synthetase: P5CS1, 18597690.
3) L-Glutamate 5-semialdehyde <=> (S)-1-Pyrroline-5-carboxylate. L-Glutamate 5-semialdehyde <=> (S)-1-Pyrroline-5-carboxylate + H2O (R03314). Non-enzymatic.
4) (S)-1-Pyrroline-5-carboxylate <=> L-Proline. Reaction R01251 (P5CR), as in step 3 of reaction sequence 1.

Reaction sequence 3
1) L-Arginine => L-Ornithine. L-Arginine + H2O <=> L-Ornithine + Urea (R00551, EC 3.5.3.1). Catalysed by arginase: 18592854, 18592855.
2) L-Ornithine => Putrescine. L-Ornithine <=> Putrescine + CO2 (R00670, EC 4.1.1.17). Catalysed by ornithine decarboxylase: 18591633, 18591634, 18595702, 18600233, 18600234.

Reaction sequence 4 (genes listed for only part of it)
1) L-Arginine => Agmatine. L-Arginine <=> Agmatine + CO2 (R00566, EC 4.1.1.19). Catalysed by arginine decarboxylase: 18602715, ADC2 (18607681).
2) Agmatine => Putrescine. Reaction R01157. No gene is listed for this step.
3) New starting compound: S-Adenosyl-L-methionine => S-Adenosylmethioninamine. S-Adenosyl-L-methionine + H+ <=> S-Adenosylmethioninamine + CO2 (R00178, EC 4.1.1.50). Catalysed by S-adenosylmethionine decarboxylase: 108660413, 108660415, BUD2 (18603379), 18610119.
4) S-Adenosylmethioninamine + Putrescine => Spermidine. S-Adenosylmethioninamine + Putrescine <=> 5'-Methylthioadenosine + Spermidine (R01920, EC 2.5.1.16). Catalysed by spermidine synthase: 18603873, 18603875, SPDS3 (18605732), SPDS2 (18609400).

Further reactions
N4-Acetylaminobutanal => 4-Acetamidobutanoate. N4-Acetylaminobutanal + NAD+ + H2O <=> 4-Acetamidobutanoate + NADH + H+ (R05050, EC 1.2.1.3). Catalysed by aldehyde dehydrogenase (NAD+): 18589829, ALDH3H1 (18592364), 18600736, ALDH22A1 (18603641), ALDH2B4 (18603880), 18609398, ALDH3F1 (18610826), 18611954; aldehyde dehydrogenase family 7 member A1: ALDH7B4 (18596241).
L-Glutamate 5-semialdehyde => L-Glutamate. L-Glutamate 5-semialdehyde + NADP+ + H2O <=> L-Glutamate + NADPH + H+ (R13148, EC 1.2.1.88). Catalysed by 1-pyrroline-5-carboxylate dehydrogenase: ALDH12A1 (18604617).
L-Arginine => N(omega)-Hydroxyarginine. L-Arginine + Oxygen + NADPH + H+ <=> N(omega)-Hydroxyarginine + NADP+ + H2O (R00558, EC 1.14.13.39). Catalysed by nitric oxide-associated protein 1, plant: NOA1 (18605348).
N(omega)-Hydroxyarginine => Nitric oxide. NADPH + 2 N(omega)-Hydroxyarginine + 2 Oxygen + H+ <=> NADP+ + 2 Nitric oxide + 2 L-Citrulline + 2 H2O (R00111, EC 1.14.13.39). Catalysed by nitric oxide-associated protein 1, plant: NOA1.
4-Guanidinobutanamide => 4-Guanidinobutanoate. 4-Guanidinobutanamide + H2O <=> 4-Guanidinobutanoate + Ammonia (R03180, EC 3.5.1.4). Catalysed by amidase: 108660783, 108660994, 18599793, 18600400, 18600401, 18607599.
Agmatine => N-Carbamoylputrescine. Agmatine + H2O <=> N-Carbamoylputrescine + Ammonia (R01416, EC 3.5.3.12). Catalysed by agmatine deiminase: EMB1873 (18604942).
N-Carbamoylputrescine => Putrescine. N-Carbamoylputrescine + H2O <=> Putrescine + CO2 + Ammonia (R01152, EC 3.5.1.53). Catalysed by N-carbamoylputrescine amidase: NLP1 (18590299).
4-Aminobutyraldehyde => 4-Aminobutanoate. 4-Aminobutyraldehyde + NADP+ + H2O <=> 4-Aminobutanoate + NADPH + H+ (R01986, EC 1.2.1.3). Catalysed by aldehyde dehydrogenase (NAD+): 18589829, ALDH3H1, 18600736, ALDH22A1, ALDH2B4, 18609398, ALDH3F1, 18611954; aldehyde dehydrogenase family 7 member A1: ALDH7B4.
4-Aminobutyraldehyde => 4-Aminobutanoate. 4-Aminobutyraldehyde + NAD+ + H2O <=> 4-Aminobutanoate + NADH + H+ (R02549, EC 1.2.1.3). Catalysed by aldehyde dehydrogenase (NAD+): 18589829, ALDH3H1, 18600736, ALDH22A1, ALDH2B4, 18609398, ALDH3F1, 18611954; aldehyde dehydrogenase family 7 member A1: ALDH7B4.
Spermidine => 4-Aminobutyraldehyde. Spermidine + Oxygen + H2O <=> 1,3-Diaminopropane + 4-Aminobutyraldehyde + Hydrogen peroxide (R01914, EC 1.5.3.14). Catalysed by polyamine oxidase: PAO1 (18614594).
Spermine => Spermidine. Spermine + Oxygen + H2O <=> Spermidine + 3-Aminopropanal + Hydrogen peroxide (R09076, EC 1.5.3.16, 1.5.3.17). Catalysed by spermine oxidase: PAO5 (18588398); polyamine oxidase: PAO1; polyamine oxidase: 18612191.
Spermidine => Putrescine. Spermidine + Oxygen + H2O <=> Putrescine + 3-Aminopropanal + Hydrogen peroxide (R09077, EC 1.5.3.17). Catalysed by polyamine oxidase: 18612191.
L-Glutamate 5-semialdehyde => L-Glutamate. L-Glutamate 5-semialdehyde + NAD+ + H2O <=> L-Glutamate + NADH + H+ (R00245, EC 1.2.1.88). Catalysed by 1-pyrroline-5-carboxylate dehydrogenase: ALDH12A1.
(S)-1-Pyrroline-5-carboxylate => L-Glutamate. (S)-1-Pyrroline-5-carboxylate + NAD+ + 2 H2O <=> L-Glutamate + NADH + H+ (R00707, EC 1.2.1.88). Catalysed by 1-pyrroline-5-carboxylate dehydrogenase: ALDH12A1.
L-Proline => Hydroxyproline. L-Proline + 2-Oxoglutarate + Oxygen <=> Hydroxyproline + Succinate + CO2 (R01252, EC 1.14.11.2). Catalysed by prolyl 4-hydroxylase: 18591618, 18601365, 18602505, 18603397, 18605585, 18608056, 18610705, 18611250, 18611251.
L-1-Pyrroline-3-hydroxy-5-carboxylate => Hydroxyproline. Hydroxyproline + NAD+ <=> L-1-Pyrroline-3-hydroxy-5-carboxylate + NADH + H+ (R03291, EC 1.5.1.2). Catalysed by pyrroline-5-carboxylate reductase: P5CR.
L-1-Pyrroline-3-hydroxy-5-carboxylate => Hydroxyproline. Hydroxyproline + NADP+ <=> L-1-Pyrroline-3-hydroxy-5-carboxylate + NADPH + H+ (R03293, EC 1.5.1.2). Catalysed by pyrroline-5-carboxylate reductase: P5CR.
L-4-Hydroxyglutamate semialdehyde => L-erythro-4-Hydroxyglutamate. L-erythro-4-Hydroxyglutamate + NADH + H+ <=> L-4-Hydroxyglutamate semialdehyde + NAD+ + H2O (R05051, EC 1.2.1.88). Catalysed by 1-pyrroline-5-carboxylate dehydrogenase: ALDH12A1.
L-erythro-4-Hydroxyglutamate => (4R)-4-Hydroxy-2-oxoglutarate. L-erythro-4-Hydroxyglutamate + 2-Oxoglutarate <=> (4R)-4-Hydroxy-2-oxoglutarate + L-Glutamate (R05052, EC 2.6.1.1). Catalysed by aspartate aminotransferase, chloroplastic: ASP5 (18587732); aspartate aminotransferase, cytoplasmic: ASP3 (18587936), 18587937, 18588579; aspartate aminotransferase, mitochondrial: ASP1 (18612074).
L-1-Pyrroline-3-hydroxy-5-carboxylate => L-erythro-4-Hydroxyglutamate. L-1-Pyrroline-3-hydroxy-5-carboxylate + NAD+ + 2 H2O <=> L-erythro-4-Hydroxyglutamate + NADH + H+ (R04444, EC 1.2.1.88). Catalysed by 1-pyrroline-5-carboxylate dehydrogenase: ALDH12A1.
L-1-Pyrroline-3-hydroxy-5-carboxylate => L-erythro-4-Hydroxyglutamate. L-1-Pyrroline-3-hydroxy-5-carboxylate + NADP+ + 2 H2O <=> L-erythro-4-Hydroxyglutamate + NADPH + H+ (R04445, EC 1.2.1.88). Catalysed by 1-pyrroline-5-carboxylate dehydrogenase: ALDH12A1.
1-Pyrroline-2-carboxylate => L-Proline. L-Proline + NAD+ <=> 1-Pyrroline-2-carboxylate + NADH + H+ (R01246, EC 1.5.1.1). Catalysed by 1-piperideine-2-carboxylate/1-pyrroline-2-carboxylate reductase [NAD(P)H]: 18605644.
1-Pyrroline-2-carboxylate => L-Proline. L-Proline + NADP+ <=> 1-Pyrroline-2-carboxylate + NADPH + H+ (R01249, EC 1.5.1.1). Catalysed by 1-piperideine-2-carboxylate/1-pyrroline-2-carboxylate reductase [NAD(P)H]: 18605644.
Peptide => L-Proline. Peptide + H2O <=> L-Proline + Peptide (R00135, EC 3.4.11.5). Catalysed by proline iminopeptidase: PIP (18607301).

Compounds on the reference map, across all species
Peptide; S-Adenosyl-L-methionine; Pyruvate; L-Glutamate; Glyoxylate; L-Arginine; L-Ornithine; Urea; Putrescine; L-Proline; Agmatine; Sarcosine; p-Coumaroyl-CoA; Creatine; Spermidine; 4-Aminobutanoate; Feruloyl-CoA; 5-Aminopentanoate; N-Carbamoylputrescine; L-Aspartate 4-semialdehyde; Nitric oxide; 4-Aminobutyraldehyde; Guanidinoacetate; Spermine; D-Proline; Creatinine; Homocarnosine; 1,3-Diaminopropane; 4-Guanidinobutanoate; N-Carbamoylsarcosine; 5-Amino-2-oxopentanoic acid; S-Adenosylmethioninamine; Hydroxyproline; L-Glutamate 5-semialdehyde; N-Acetyl-L-glutamate 5-semialdehyde; Nopaline; Phosphocreatine; N-Methylhydantoin; 4-Guanidinobutanal; N-Acetylputrescine; 4-Acetamidobutanoate; 4-Guanidinobutanamide; Phosphoguanidinoacetate; L-Glutamyl 5-phosphate; N2-Succinyl-L-arginine; Norspermidine; N2-Succinyl-L-ornithine; 1-Pyrroline-2-carboxylate; 5-Guanidino-2-oxopentanoate; (S)-1-Pyrroline-5-carboxylate; Octopine; L-1-Pyrroline-3-hydroxy-5-carboxylate; trans-3-Hydroxy-L-proline; N-Succinyl-L-glutamate; N-Succinyl-L-glutamate 5-semialdehyde; N(omega)-Hydroxyarginine; N4-Acetylaminobutanal; L-4-Hydroxyglutamate semialdehyde; L-Arginine phosphate; (4R)-4-Hydroxy-2-oxoglutarate; L-erythro-4-Hydroxyglutamate; Feruloylputrescine; gamma-L-Glutamylputrescine; gamma-Glutamyl-gamma-aminobutyraldehyde; 4-(L-gamma-Glutamylamino)butanoate; Carboxyspermidine; Carboxynorspermidine; p-Coumaroylputrescine; cis-3-Hydroxy-L-proline; N1-(3-Aminopropyl)agmatine; N1-[(S)-3-amino-3-carboxypropyl]agmatine

Name of this pathway: Arginine and proline metabolism - Theobroma cacao (cacao)
KEGG pathway tcc00330
Class: Metabolism > Amino acid metabolism

Modules complete in this genome
Polyamine biosynthesis, arginine => ornithine => putrescine (M00134)
Proline biosynthesis, glutamate => proline (M00015)
Proline degradation, proline => glutamate (M00970)
Proline metabolism (M00972)

Related pathways
Citrate cycle (TCA cycle); Arginine biosynthesis; Alanine, aspartate and glutamate metabolism; Glycine, serine and threonine metabolism; Cysteine and methionine metabolism; Lysine degradation; beta-Alanine metabolism; D-Amino acid metabolism; Glutathione metabolism; Glyoxylate and dicarboxylate metabolism; Butanoate metabolism; Pantothenate and CoA biosynthesis; Tropane, piperidine and pyridine alkaloid biosynthesis
